One subsystem of EMBL GEMs Methylococcus capsulatus str Bath, a genome-scale metabolic model of Methylococcus capsulatus str Bath: 3 reactions and 1 gene.
The model file names no subsystems; reactions are grouped by the subsystem or pathway that their identifiers have in BiGG, VMH, KEGG or MetaCyc, so a group may be only a fragment of its pathway.

1. FAO10
   ATP + 9 CoA + 7 FAD + 8 H2O + 8 NAD+ + Octadecenoate (n-C18:1) -> 9 Acetyl-CoA + AMP + 7 FADH2 + 8 H+ + 8 NADH + Diphosphate  (cytosol)

2. Fatty acid oxidation (octadecanoate)
   ATP + 9 CoA + 8 FAD + 8 H2O + 8 NAD+ + Octadecanoate (n-C18:0) -> 9 Acetyl-CoA + AMP + 8 FADH2 + 8 H+ + 8 NADH + Diphosphate  (cytosol)

3. PLCD
   H2O + Phosphatidyl 1D myo inositol -> 1,2-Diacyl-sn-glycerol (dihexadecanoyl, n-C16:0) + H+ + 1D-myo-Inositol 1-phosphate  (cytosol)
   Genes: WP_010961733.1

Subsystem: Fatty Acid Metabolism